AGORA2 Escherichia fergusonii ATCC 35469: Fatty acid oxidation
Organism: Escherichia fergusonii ATCC 35469
12 reactions and 10 genes.

1. acetyl-CoA C-acyltransferase (butanoyl-CoA) (r), EC 2.3.1.16
   Acetyl-CoA + Butanoyl-CoA <=> 3-Oxohexanoyl-CoA + CoA  (cytosol)
   Genes: (g.2499.peg.1055 or g.2499.peg.2331 or g.2499.peg.4321) or (g.2499.peg.167 or g.2499.peg.4354 or g.2499.peg.2331 or g.2499.peg.1055)

2. acetyl-CoA C-acyltransferase (hexanoyl-CoA) (r), EC 2.3.1.16
   Acetyl-CoA + Hexanoyl-CoA (n-C6:0CoA) <=> 3-Oxooctanoyl-CoA + CoA  (cytosol)
   Genes: g.2499.peg.1055 or g.2499.peg.4321 or g.2499.peg.2331

3. acetyl-CoA C-acyltransferase (octanoyl-CoA) (r), EC 2.3.1.16
   Acetyl-CoA + Octanoyl-CoA (n-C8:0CoA) <=> 3-Oxodecanoyl-CoA + CoA  (cytosol)
   Genes: g.2499.peg.4321 or g.2499.peg.2331 or g.2499.peg.1055

4. acetyl-CoA C-acyltransferase (decanoyl-CoA) (r), EC 2.3.1.16
   Acetyl-CoA + Decanoyl-CoA (n-C10:0CoA) <=> 3-Oxododecanoyl-CoA + CoA  (cytosol)
   Genes: g.2499.peg.1055 or g.2499.peg.2331 or g.2499.peg.4321

5. acetyl-CoA C-acyltransferase (dodecanoyl-CoA) (r), EC 2.3.1.16
   Acetyl-CoA + Dodecanoyl-CoA (n-C12:0CoA) <=> 3-Oxotetradecanoyl-CoA + CoA  (cytosol)
   Genes: g.2499.peg.1055 or g.2499.peg.4321 or g.2499.peg.2331

6. acetyl-CoA C-acyltransferase (tetradecanoyl-CoA) (r), EC 2.3.1.16
   Acetyl-CoA + Tetradecanoyl-CoA (n-C14:0CoA) <=> 3-oxopalmitoyl-CoA(4-) + CoA  (cytosol)
   Genes: g.2499.peg.2331 or g.2499.peg.4321 or g.2499.peg.1055

7. Acetyl Coenzyme A Carboxylase, EC 6.4.1.2
   Acetyl-CoA + ATP + Bicarbonate => ADP + H+ + Malonyl-CoA + phosphate  (cytosol)
   Genes: 585054.5.peg.2252

8. Malonyl Coenzyme A-Acp Transacylase, EC 2.3.1.85
   acyl carrier protein + Malonyl-CoA <=> CoA + Malonyl-[acyl-carrier protein]  (cytosol)
   Genes: 585054.5.peg.2252

9. Butyrobetainyl-CoA conversion to crotonobetainyl-CoA
   gamma-butyrobetainyl-CoA + NAD+ <=> crotonobetainyl-CoA + H+ + NADH  (cytosol)

10. crotonobetainyl-CoA: carnitine CoA transferase, EC 2.8.3.21
   L-Carnitine + crotonobetainyl-CoA <=> L-Carnitinyl-CoA + crotonobetaine  (cytosol)
   Genes: g.2499.peg.3128

11. fatty-acyl-ACP hydrolase, EC 3.1.2.21
   H2O + Octanoyl-ACP (n-C8:0ACP) => acyl carrier protein + H+ + octanoate (n-C8:0)  (cytosol)
   Genes: g.2499.peg.1414

12. Acetyl Coenzyme A Acp Transacylase, EC 2.3.1.38
   acyl carrier protein + Acetyl-CoA <=> Acetyl-ACP + CoA  (cytosol)
   Genes: g.2499.peg.34 and g.2499.peg.475

Genes: g.2499.peg.1055, g.2499.peg.2331, g.2499.peg.4321, g.2499.peg.167, g.2499.peg.4354, 585054.5.peg.2252, g.2499.peg.34, g.2499.peg.475, g.2499.peg.3128, g.2499.peg.1414